AGORA2 Campylobacter jejuni subsp jejuni 414: Reactions with no subsystem
Organism: Campylobacter jejuni subsp jejuni 414
12 reactions and 7 genes.

reaction | equation | compartment | EC | gene rule | PMID
ATPS4pp: ATP synthase (four protons for one ATP), periplasmatic | ADP [cytosol] + 4 proton [periplasm] + hydrogenphosphate [cytosol] => ATP [cytosol] + Water [cytosol] + 3 proton [cytosol] | several | - | - | -
CYTBDpp: cytochrome oxidase bd (ubiquinol-8: 2 protons), periplasmatic | 2 proton [cytosol] + 0.5 O2 [cytosol] + Ubiquinol-8 [cytosol] => Water [cytosol] + 2 proton [periplasm] + Ubiquinone-8 [cytosol] | several | - | - | -
HYD1pp: hydrogenase (ubiquinone-8: 2 protons), periplasmatic | Hydrogen [cytosol] + 2 proton [cytosol] + Ubiquinone-8 [cytosol] => 2 proton [periplasm] + Ubiquinol-8 [cytosol] | several | - | - | -
HYD3: Hydrogenase (Demethylmenaquinone-8: 2 protons) | 2-Demethylmenaquinone 8 + Hydrogen => 2-Demethylmenaquinol 8 | cytosol | 1.12.99.6 | (Campylobacter_jejuni_subsp_jejuni_414__.RAST.CDS.1516 or Campylobacter_jejuni_subsp_jejuni_414__.RAST.CDS.1515) and unknown gene | -
NADH6pp: NADH dehydrogenase (ubiquinone-8 & 3.5 protons), periplasmatic | 4.5 proton [cytosol] + Nicotinamide adenine dinucleotide - reduced [cytosol] + Ubiquinone-8 [cytosol] => 3.5 proton [periplasm] + Nicotinamide adenine dinucleotide [cytosol] + Ubiquinol-8 [cytosol] | several | - | - | -
NO3R1pp: Nitrate reductase (Ubiquinol-8), periplasmatic | 2 proton [cytosol] + Nitrate [cytosol] + Ubiquinol-8 [cytosol] => Water [cytosol] + 2 proton [periplasm] + Nitrite [cytosol] + Ubiquinone-8 [cytosol] | several | - | - | -
NTRIR5: Cytochrome c nitrite reductase | 6 Ferricytochrome c + 2 Water + Ammonium <=> 6 Ferrocytochrome C + 8 proton + Nitrite | cytosol | 1.7.2.2 | Campylobacter_jejuni_subsp_jejuni_414__.RAST.CDS.1477 | -
CYO1b: cytochrome-c oxidase (2 protons) | 2 Ferrocytochrome C + 2 proton + 0.5 O2 => 2 Ferricytochrome c + Water | cytosol | 1.9.3.1 | Campylobacter_jejuni_subsp_jejuni_414__.RAST.CDS.1598 or Campylobacter_jejuni_subsp_jejuni_414__.RAST.CDS.1599 or Campylobacter_jejuni_subsp_jejuni_414__.RAST.CDS.1600 or Campylobacter_jejuni_subsp_jejuni_414__.RAST.CDS.1601 | -
CYTBD2pp: cytochrome oxidase bd (menaquinol-8: 2 protons), periplasmatic | 2 proton [cytosol] + Menaquinol 8 [cytosol] + 0.5 O2 [cytosol] => Water [cytosol] + 2 proton [periplasm] + Menaquinone 8 [cytosol] | several | - | - | -
HYD2pp: Hydrogenase (menaquinone8: 2 protons), periplasmatic | Hydrogen [cytosol] + 2 proton [cytosol] + Menaquinone 8 [cytosol] => 2 proton [periplasm] + Menaquinol 8 [cytosol] | several | - | - | -
NO3R2pp: Nitrate reductase (Menaquinol-8), periplasmatic | 2 proton [cytosol] + Menaquinol 8 [cytosol] + Nitrate [cytosol] => Water [cytosol] + 2 proton [periplasm] + Menaquinone 8 [cytosol] + Nitrite [cytosol] | several | - | - | -
bio1 | 0.0030965 10-Formyltetrahydrofolate + 0.0030965 2-Demethylmenaquinone 8 + 0.0030965 5-Methyltetrahydrofolate + 0.0030965 acyl carrier protein + 0.025011 Peptidoglycan polymer (n subunits) + 0.0030965 Adenosylcobalamin + 0.42793 L-alanine + 0.0030965 S-Adenosyl-L-methionine + 0.2467 L-arginine + 0.20083 L-asparagine + 0.20083 L-aspartate + 40.1102 ATP + 0.0030965 calcium(2+) + 0.0030965 Chloride + 0.010648 cardiolipin (tetraoctadecanoyl, n-C18:0) + 0.010648 cardiolipin (14-methyl-hexadecanoyl, anteiso-C17) + 0.010648 cardiolipin (15-methyl-hexadecanoyl, iso-C17) + 0.0030965 Coenzyme A + 0.0030965 Co2+ + 0.025011 core oligosaccharide lipid A + 0.084104 CTP + 0.0030965 Cu2+ + 0.076147 L-cysteine + 0.02263 dATP + 0.009418 dCTP + 0.009418 dGTP + DNA replication + 0.02504 dTDP-L-rhamnose + 0.02263 dTTP + 0.0030965 Flavin adenine dinucleotide oxidized + 0.0030965 Fe2+ + 0.0030965 Fe3+ + 0.21909 L-glutamine + 0.21909 L-glutamate + 0.50987 Glycine + 0.0030965 Reduced glutathione + 0.13541 GTP + 35.5403 Water + 0.079264 L-histidine + 0.2418 L-isoleucine + 0.0030965 potassium + 0.02504 KDO(2)-lipid IV(A) with laurate + 0.37539 L-leucine + 0.28544 L-lysine + 0.1278 L-methionine + 0.0030965 magnesium + 0.0030965 Mn2+ + 0.0030965 Menaquinone 8 + 0.0030965 Nicotinamide adenine dinucleotide + 0.0030965 Nicotinamide adenine dinucleotide phosphate + 0.010648 phosphatidylethanolamine (dioctadecanoyl, n-C18:0) + 0.010648 Phosphatidylethanolamine (14-methyl-hexadecanoyl, anteiso-C17) + 0.010648 Phosphatidylethanolamine (15-methyl-hexadecanoyl, iso-C17) + 0.010648 Phosphatidylglycerol (dioctadecanoyl, n-C18:0) + 0.010648 Phosphatidylglycerol (14-methyl-hexadecanoyl, anteiso-C17) + 0.010648 Phosphatidylglycerol (15-methyl-hexadecanoyl, iso-C17) + 0.15452 L-phenylalanine + 0.0030965 Protoheme + 0.18435 L-proline + Protein biosynthesis + 0.0030965 Putrescine + 0.0030965 Pyridoxal 5-phosphate + 0.0030965 Ubiquinone-8 + 0.0030965 Riboflavin + RNA transcription + 0.17946 L-serine + 0.0030965 Siroheme + 0.0030965 sulfate + 0.0030965 Spermidine + 0.0030965 5,6,7,8-Tetrahydrofolate + 0.0030965 Thiamine diphosphate + 0.21107 L-threonine + 0.047202 L-tryptophan + 0.12068 L-tyrosine + 0.025011 Undecaprenyl diphosphate + 0.090832 UTP + 0.35223 L-valine + 0.0030965 Zinc => 0.025011 Peptidoglycan polymer (n-1 subunits) + 40 ADP + 0.0030965 apoprotein + Produced biomass + 0.0030965 Cobinamide + 0.0030965 5,6-Dimethylbenzimidazole + 40 proton + 39.9969 hydrogenphosphate + 0.48461 Diphosphate | cytosol | - | - | -